A KEGG organism pathway
Organism: Candidatus Ruthia magnifica (Calyptogena magnifica) (Prokaryotes > Bacteria > other Gammaproteobacteria > Ruthturnera)
Genes are placed on KEGG's reference pathway by orthology. The organism may not use every step.

[Genes]
* Rmag_1021: transcription-repair coupling factor [K03723; EC 5.6.2.4]
* Rmag_0263: excinuclease ABC, [K03701]
* Rmag_0426: Excinuclease ABC subunit [K03702]
* Rmag_0598: Excinuclease ABC subunit [K03703]

The pathway described above: Nucleotide excision repair - Candidatus Ruthia magnifica (Calyptogena magnifica)
KEGG pathway rma03420
Class: Genetic Information Processing > Replication and repair
